Organism: Planifilum fimeticola. Proteins placed by automatic annotation (unreviewed entries).

Sub-pathway: malonyl-CoA from acetyl-CoA
Step 1 of 1: biotin carboxylase (EC 6.3.4.14). Genes: CLV97_12053 (A0A2T0LCQ7)
  N(6)-biotinyl-L-lysyl-[protein] + hydrogencarbonate + ATP = N(6)-carboxybiotinyl-L-lysyl-[protein] + ADP + phosphate + H(+) [RHEA:13501]
Step 1 of 1: acetyl-CoA carboxytransferase (EC 2.1.3.15). Genes: accD (CLV97_10986, A0A2T0LFN0), accA (CLV97_10987, A0A2T0LG13)
  N(6)-carboxybiotinyl-L-lysyl-[protein] + acetyl-CoA = N(6)-biotinyl-L-lysyl-[protein] + malonyl-CoA [RHEA:54728]

Pathway: malonyl-CoA biosynthesis (lipid metabolism) in Planifilum fimeticola.
